# D-Amino acid metabolism - Streptococcus constellatus subsp. pharyngis C232
KEGG pathway scon00470
Organism: Streptococcus constellatus subsp. pharyngis C232 (Prokaryotes > Bacteria > Bacilli > Streptococcus)
The steps and any description are KEGG's general ones. This genome's genes are matched to them by orthology.
Class: Metabolism > Metabolism of other amino acids

## Reactions
L-Arginine <=> D-Arginine (R00567, EC 5.1.1.10). Catalysed by amino-acid racemase: SCRE_0061.
L-Alanine <=> D-Alanine (R00401, EC 5.1.1.1). Catalysed by alanine racemase: alr (SCRE_1537).
D-Alanine => D-Alanyl-D-alanine. ATP + 2 D-Alanine <=> ADP + Orthophosphate + D-Alanyl-D-alanine (R01150, EC 6.3.2.4). Catalysed by D-alanine-D-alanine ligase: ddl (SCRE_1385).
D-Alanine => O-D-Alanyl-poly(ribitol phosphate). ATP + D-Alanine + Poly(ribitol phosphate) <=> AMP + Diphosphate + O-D-Alanyl-poly(ribitol phosphate) (R02718, EC 6.1.1.13). Catalysed by D-alanine--poly(phosphoribitol) ligase subunit 1: dltA (SCRE_1848); D-alanine--poly(phosphoribitol) ligase subunit 2: dltC (SCRE_1846).
L-Glutamine <=> D-Glutamine (R00579, EC 5.1.1.10). Catalysed by amino-acid racemase: SCRE_0061.
D-Glutamate => UDP-N-acetylmuramoyl-L-alanyl-D-glutamate. ATP + UDP-N-acetylmuramoyl-L-alanine + D-Glutamate <=> ADP + Orthophosphate + UDP-N-acetylmuramoyl-L-alanyl-D-glutamate (R02783, EC 6.3.2.9). Catalysed by UDP-N-acetylmuramoylalanine--D-glutamate ligase: murD (SCRE_0468).
L-Glutamate <=> D-Glutamate (R00260, EC 5.1.1.3). Catalysed by glutamate racemase: murI (SCRE_1452).
L-Serine <=> D-Serine (R00589, EC 5.1.1.10). Catalysed by amino-acid racemase: SCRE_0061.
L-Ornithine <=> D-Ornithine (R00672, EC 5.1.1.10). Catalysed by amino-acid racemase: SCRE_0061.
L-Cysteine <=> D-Cysteine (R00903, EC 5.1.1.10). Catalysed by amino-acid racemase: SCRE_0061.
L-Lysine <=> D-Lysine (R00460, EC 5.1.1.10). Catalysed by amino-acid racemase: SCRE_0061.
